# Citrate cycle (TCA cycle) - Shewanella sp. FDAARGOS_354
KEGG pathway shf00020
Organism: Shewanella sp. FDAARGOS_354 (Prokaryotes > Bacteria > other Gammaproteobacteria > Shewanella)
Derived from the reference map by orthology, which does not show that the pathway is active here.
Class: Metabolism > Carbohydrate metabolism

The citrate cycle (TCA cycle, Krebs cycle) is an important aerobic pathway for the final steps of the oxidation of carbohydrates and fatty acids. The cycle starts with acetyl-CoA, the activated form of acetate, derived from glycolysis and pyruvate oxidation for carbohydrates and from beta oxidation of fatty acids. The two-carbon acetyl group in acetyl-CoA is transferred to the four-carbon compound of oxaloacetate to form the six-carbon compound of citrate. In a series of reactions two carbons in citrate are oxidized to CO2 and the reaction pathway supplies NADH for use in the oxidative phosphorylation and other metabolic processes. The pathway also supplies important precursor metabolites including 2-oxoglutarate. At the end of the cycle the remaining four-carbon part is transformed back to oxaloacetate. According to the genome sequence data, many organisms seem to lack genes for the full cycle, but contain genes for specific segments.

Citrate cycle (TCA cycle, Krebs cycle) (module M00009, complete in this genome)
1) Acetyl-CoA + Oxaloacetate <=> Citrate. Citrate + CoA <=> Acetyl-CoA + H2O + Oxaloacetate (R00351, EC 2.3.3.1, 2.3.3.5). Catalysed by citrate synthase: gltA (CEQ32_06645); 2-methylcitrate synthase: CEQ32_14305.
2) Citrate <=> Isocitrate. Citrate <=> cis-Aconitate + H2O (R01325, EC 4.2.1.3). Catalysed by aconitate hydratase 2 / 2-methylisocitrate dehydratase: acnB (CEQ32_13930). Then: Isocitrate <=> cis-Aconitate + H2O (R01900, EC 4.2.1.3). Catalysed by aconitate hydratase 2 / 2-methylisocitrate dehydratase: acnB. Alternatively: Citrate <=> Isocitrate (R01324, EC 4.2.1.3). Catalysed by aconitate hydratase 2 / 2-methylisocitrate dehydratase: acnB.
3) Isocitrate => 2-Oxoglutarate. Isocitrate + NADP+ <=> Oxalosuccinate + NADPH + H+ (R01899, EC 1.1.1.42). Catalysed by isocitrate dehydrogenase: CEQ32_03030. Then: Oxalosuccinate <=> 2-Oxoglutarate + CO2 (R00268, EC 1.1.1.42). Catalysed by isocitrate dehydrogenase: CEQ32_03030. Alternatively: Isocitrate + NADP+ <=> 2-Oxoglutarate + CO2 + NADPH + H+ (R00267, EC 1.1.1.42). Catalysed by isocitrate dehydrogenase: CEQ32_03030. Alternatively: Isocitrate + NAD+ <=> 2-Oxoglutarate + CO2 + NADH + H+ (R00709, EC 1.1.1.41). Catalysed by isocitrate dehydrogenase (NAD+): CEQ32_08475.
4) 2-Oxoglutarate + Enzyme N6-(lipoyl)lysine => [Dihydrolipoyllysine-residue succinyltransferase] S-succinyldihydrolipoyllysine. 2-Oxoglutarate + Thiamin diphosphate <=> 3-Carboxy-1-hydroxypropyl-ThPP + CO2 (R00621, EC 1.2.4.2). Catalysed by 2-oxoglutarate dehydrogenase E1 component: CEQ32_06620. Then: 3-Carboxy-1-hydroxypropyl-ThPP + Enzyme N6-(lipoyl)lysine <=> [Dihydrolipoyllysine-residue succinyltransferase] S-succinyldihydrolipoyllysine + Thiamin diphosphate (R03316, EC 1.2.4.2). Catalysed by 2-oxoglutarate dehydrogenase E1 component: CEQ32_06620. Alternatively: 2-Oxoglutarate + Enzyme N6-(lipoyl)lysine <=> [Dihydrolipoyllysine-residue succinyltransferase] S-succinyldihydrolipoyllysine + CO2 (R01700, EC 1.2.4.2). Catalysed by 2-oxoglutarate dehydrogenase E1 component: CEQ32_06620.
5) [Dihydrolipoyllysine-residue succinyltransferase] S-succinyldihydrolipoyllysine <=> Succinyl-CoA + Enzyme N6-(dihydrolipoyl)lysine. Succinyl-CoA + Enzyme N6-(dihydrolipoyl)lysine <=> CoA + [Dihydrolipoyllysine-residue succinyltransferase] S-succinyldihydrolipoyllysine (R02570, EC 2.3.1.61). Catalysed by 2-oxoglutarate dehydrogenase E2 component (dihydrolipoamide succinyltransferase): CEQ32_06615.
6) Enzyme N6-(dihydrolipoyl)lysine <=> Enzyme N6-(lipoyl)lysine. Enzyme N6-(dihydrolipoyl)lysine + NAD+ <=> Enzyme N6-(lipoyl)lysine + NADH + H+ (R07618, EC 1.8.1.4). Catalysed by dihydrolipoyl dehydrogenase: lpdA (CEQ32_13970).
7) Succinyl-CoA <=> Succinate. ATP + Succinate + CoA <=> ADP + Orthophosphate + Succinyl-CoA (R00405, EC 6.2.1.5). Catalysed by succinyl-CoA synthetase alpha subunit: CEQ32_06605; succinyl-CoA synthetase beta subunit: CEQ32_06610.
8) Succinate <=> Fumarate. Quinone + Succinate <=> Hydroquinone + Fumarate (R02164, EC 1.3.5.1). Catalysed by succinate dehydrogenase flavoprotein subunit: CEQ32_14115; succinate dehydrogenase flavoprotein subunit: CEQ32_06630; succinate dehydrogenase iron-sulfur subunit: sdhB (CEQ32_06625); succinate dehydrogenase cytochrome b subunit: sdhC (CEQ32_06640); succinate dehydrogenase membrane anchor subunit: sdhD (CEQ32_06635); succinate dehydrogenase iron-sulfur subunit: frdB (CEQ32_14110); succinate dehydrogenase subunit C: CEQ32_14120, CEQ32_14125.
9) Fumarate <=> (S)-Malate. (S)-Malate <=> Fumarate + H2O (R01082, EC 4.2.1.2). Catalysed by fumarate hydratase, class I: CEQ32_06085.
10) (S)-Malate <=> Oxaloacetate. (S)-Malate + NAD+ <=> Oxaloacetate + NADH + H+ (R00342, EC 1.1.1.37). Catalysed by malate dehydrogenase: CEQ32_12570.

Pyruvate oxidation, pyruvate => acetyl-CoA (module M00307, complete in this genome)
1) Pyruvate + Thiamin diphosphate => 2-(alpha-Hydroxyethyl)thiamine diphosphate. Pyruvate + Thiamin diphosphate <=> 2-(alpha-Hydroxyethyl)thiamine diphosphate + CO2 (R00014, EC 1.2.4.1). Catalysed by pyruvate dehydrogenase E1 component: aceE (CEQ32_13980).
2) 2-(alpha-Hydroxyethyl)thiamine diphosphate + Enzyme N6-(lipoyl)lysine <=> [Dihydrolipoyllysine-residue acetyltransferase] S-acetyldihydrolipoyllysine + Thiamin diphosphate (R03270, EC 1.2.4.1). Catalysed by pyruvate dehydrogenase E1 component: aceE.
3) [Dihydrolipoyllysine-residue acetyltransferase] S-acetyldihydrolipoyllysine <=> Acetyl-CoA + Enzyme N6-(dihydrolipoyl)lysine. Acetyl-CoA + Enzyme N6-(dihydrolipoyl)lysine <=> CoA + [Dihydrolipoyllysine-residue acetyltransferase] S-acetyldihydrolipoyllysine (R02569, EC 2.3.1.12). Catalysed by pyruvate dehydrogenase E2 component (dihydrolipoyllysine-residue acetyltransferase): aceF (CEQ32_13975).
* Alternative to steps 1-3: Pyruvate => Acetyl-CoA. Pyruvate + CoA + NAD+ <=> Acetyl-CoA + CO2 + NADH + H+ (R00209, EC 1.2.1.104). Catalysed by pyruvate dehydrogenase E1 component: aceE; dihydrolipoyl dehydrogenase: lpdA; pyruvate dehydrogenase E2 component (dihydrolipoyllysine-residue acetyltransferase): aceF.
4) Enzyme N6-(dihydrolipoyl)lysine <=> Enzyme N6-(lipoyl)lysine. Reaction R07618 (lpdA), as in step 6 of module M00009.

Further reactions
* Oxaloacetate => Phosphoenolpyruvate. ATP + Oxaloacetate <=> ADP + Phosphoenolpyruvate + CO2 (R00341, EC 4.1.1.49). Catalysed by phosphoenolpyruvate carboxykinase (ATP): CEQ32_16960.
* Fumarate <=> Succinate. Succinate + 2 Ferricytochrome c <=> Fumarate + 2 Ferrocytochrome c (R13137, EC 1.3.2.4). Catalysed by fumarate reductase (cytochrome): CEQ32_11620.

Compounds on the reference map, across all species
Pyruvate; Acetyl-CoA; 2-Oxoglutarate; Oxaloacetate; Succinate; Thiamin diphosphate; Phosphoenolpyruvate; Succinyl-CoA; Fumarate; (S)-Malate; Citrate; Isocitrate; cis-Aconitate; 2-(alpha-Hydroxyethyl)thiamine diphosphate; Oxalosuccinate; 3-Carboxy-1-hydroxypropyl-ThPP; Enzyme N6-(lipoyl)lysine; Enzyme N6-(dihydrolipoyl)lysine; [Dihydrolipoyllysine-residue succinyltransferase] S-succinyldihydrolipoyllysine; [Dihydrolipoyllysine-residue acetyltransferase] S-acetyldihydrolipoyllysine

Modules complete in this genome
* Citrate cycle, first carbon oxidation, oxaloacetate => 2-oxoglutarate (M00010)
* Citrate cycle, second carbon oxidation, 2-oxoglutarate => oxaloacetate (M00011)
* Gluconeogenesis, oxaloacetate => fructose-6P (M00003)
* Citrate cycle (TCA cycle, Krebs cycle) (M00009)
* Pyruvate oxidation, pyruvate => acetyl-CoA (M00307)
* Methylcitrate cycle (M00982)

Related pathways
* Glycolysis / Gluconeogenesis; Ascorbate and aldarate metabolism; Fatty acid biosynthesis; Fatty acid degradation; Oxidative phosphorylation; Arginine biosynthesis; Alanine, aspartate and glutamate metabolism; Valine, leucine and isoleucine degradation; Tyrosine metabolism; D-Amino acid metabolism; Glyoxylate and dicarboxylate metabolism
